A KEGG organism pathway
Organism: Odocoileus virginianus (white-tailed deer) (Eukaryotes > Animals > Mammals > Artiodactyla)
The steps and any description are KEGG's general ones. This genome's genes are matched to them by orthology.

Interactions and regulation (reference wiring, genes placed by orthology):
* EGF group (EGF, PDGFA, PDGFB, PDGFC, PDGFD) activates EGFR/PDGFRA/PDGFRB.
* EGFR/PDGFRA/PDGFRB activates GRB2 and PIK3CA group (PIK3CA, PIK3CD, PIK3R3, PIK3R2, PIK3R1).
* GRB2 activates SOS2/SOS1.
* SOS2/SOS1 activates HRAS/KRAS/NRAS.
* HRAS/KRAS/NRAS activates RAF1 and RALGDS.
* HRAS/KRAS/NRAS indirectly activates PLD1/PLD2 and PLCG1.
* RAF1 indirectly activates PLD1/PLD2 and CHKB/CHKA.
* RAF1 activates MAP2K1/MAP2K2 by phosphorylation.
* MAP2K1/MAP2K2 activates MAPK3/MAPK1/110134021 [ERK] by phosphorylation.
* MAPK3/MAPK1/110134021 [ERK] inhibits PCYT1A/PCYT1B/139029613 [PCYT1] by phosphorylation.
* MAPK3/MAPK1/110134021 [ERK] induces expression of PLA2G4A group (PLA2G4A, PLA2G4F, PLA2G4E, PLA2G4D, PLA2G4B).
* RALGDS activates MAPK9/MAPK10/MAPK8.
* RALGDS indirectly activates PLD1/PLD2 and CHKB/CHKA.
* MAPK9/MAPK10/MAPK8 inhibits PCYT1A/PCYT1B/139029613 [PCYT1] by phosphorylation.
* MAPK9/MAPK10/MAPK8 induces expression of PLA2G4A group.
* PIK3CA group activates Phosphatidylinositol-3,4,5-trisphosphate.
* PIK3CA group indirectly activates CHKB/CHKA and PLD1/PLD2.
* Phosphatidylinositol-3,4,5-trisphosphate activates PDPK1.
* PDPK1 activates AKT1/AKT3/AKT2.
* AKT1/AKT3/AKT2 inhibits TSC1/TSC2 by phosphorylation.
* RHEB activates MTOR.
* MTOR activates RPS6KB2/RPS6KB1 by phosphorylation.
* MTOR inhibits EIF4EBP1 by phosphorylation.
* SP1 indirectly activates SLC5A7 group (SLC5A7, SLC44A1, SLC44A4, SLC44A2, SLC44A5, SLC22A2, SLC22A3, SLC22A4, 110126713 [SLC22A1], 110141111 [SLC22A4_5_21]).
* HIF1A indirectly activates CHKB/CHKA.
* Phosphatidate activates RAF1, MTOR, PIP5K1A group (PIP5K1A, PIP5K1C, PIP5K1B, 139029677 [PIP5K]) and RAC1/RAC2/RAC3.
* RAC1/RAC2/RAC3 indirectly activates WASF1/WASF2/WASF3.
* PIP5K1A group indirectly activates WAS.
* JUN/FOS indirectly activates CHKB/CHKA.
* SP1 indirectly activates PLD1/PLD2.
* SP1 indirectly activates PCYT1A/PCYT1B/139029613 [PCYT1].
* Diacylglycerol activates PRKCA/PRKCB/PRKCG.

Genes:
* PIP5K1A (110125376): 1-phosphatidylinositol-4-phosphate 5-kinase [K00889; EC 2.7.1.68]
* PIP5K1C (110138354): 1-phosphatidylinositol-4-phosphate 5-kinase [K00889; EC 2.7.1.68]
* PIP5K1B (110149476): 1-phosphatidylinositol-4-phosphate 5-kinase [K00889; EC 2.7.1.68]
* 139029677: 1-phosphatidylinositol-4-phosphate 5-kinase [K00889; EC 2.7.1.68]
* DGKB (110124682): diacylglycerol kinase (ATP) [K00901; EC 2.7.1.107]
* DGKZ (110130061): diacylglycerol kinase (ATP) [K00901; EC 2.7.1.107]
* DGKA (110131477): diacylglycerol kinase (ATP) [K00901; EC 2.7.1.107]
* DGKG (110134039): diacylglycerol kinase (ATP) [K00901; EC 2.7.1.107]
* DGKI (110134726): diacylglycerol kinase (ATP) [K00901; EC 2.7.1.107]
* DGKD (110137501): diacylglycerol kinase (ATP) [K00901; EC 2.7.1.107]
* DGKK (110139465): diacylglycerol kinase (ATP) [K00901; EC 2.7.1.107]
* DGKQ (110140828): diacylglycerol kinase (ATP) [K00901; EC 2.7.1.107]
* DGKE (110143601): diacylglycerol kinase (ATP) [K00901; EC 2.7.1.107]
* DGKH (110145566): diacylglycerol kinase (ATP) [K00901; EC 2.7.1.107]
* PIK3CA (110128409): phosphatidylinositol-4,5-bisphosphate 3-kinase catalytic subunit alpha/beta/delta [K00922; EC 2.7.1.153]
* PIK3CD (110133401): phosphatidylinositol-4,5-bisphosphate 3-kinase catalytic subunit alpha/beta/delta [K00922; EC 2.7.1.153]
* PCYT1A (110134923): choline-phosphate cytidylyltransferase [K00968; EC 2.7.7.15]
* PCYT1B (110143452): choline-phosphate cytidylyltransferase [K00968; EC 2.7.7.15]
* 139029613: choline-phosphate cytidylyltransferase [K00968; EC 2.7.7.15]
* CHPT1 (110129657): diacylglycerol cholinephosphotransferase [K00994; EC 2.7.8.2]
* PLPP1 (110136995): phospholipid phosphatase [K01080; EC 3.1.3.4, 3.1.3.113, 3.1.3.114, 3.1.3.115]
* PLPP2 (110142288): phospholipid phosphatase [K01080; EC 3.1.3.4, 3.1.3.113, 3.1.3.114, 3.1.3.115]
* PLPP3 (110144216): phospholipid phosphatase [K01080; EC 3.1.3.4, 3.1.3.113, 3.1.3.114, 3.1.3.115]
* PLD1 (110127741): phospholipase D1/2 [K01115; EC 3.1.4.4]
* PLD2 (110150163): phospholipase D1/2 [K01115; EC 3.1.4.4]
* PLCG1 (110122277): phosphatidylinositol phospholipase C, gamma-1 [K01116; EC 3.1.4.11]
* PIK3R3 (110127085): phosphoinositide-3-kinase regulatory subunit alpha/beta/delta [K02649]
* PIK3R2 (110131686): phosphoinositide-3-kinase regulatory subunit alpha/beta/delta [K02649]
* PIK3R1 (110151992): phosphoinositide-3-kinase regulatory subunit alpha/beta/delta [K02649]
* PRKCA (110126191): classical protein kinase C alpha type [K02677; EC 2.7.11.13]
* HRAS (110149624): GTPase HRas [K02833]
* SOS2 (110141951): son of sevenless [K03099]
* SOS1 (110144117): son of sevenless [K03099]
* EGF (110133756): epidermal growth factor [K04357]
* PDGFA (110130402): platelet-derived growth factor subunit A [K04359]
* EGFR (110135620): epidermal growth factor receptor [K04361; EC 2.7.10.1]
* PDGFRA (110149007): (RefSeq) platelet-derived growth factor receptor alpha [K04363; EC 2.7.10.1]
* GRB2 (110132416): growth factor receptor-bound protein 2 [K04364]
* RAF1 (110124147): RAF proto-oncogene serine/threonine-protein kinase [K04366; EC 2.7.11.1]
* MAP2K1 (110126920): mitogen-activated protein kinase kinase 1 [K04368; EC 2.7.12.2]
* MAP2K2 (110138343): mitogen-activated protein kinase kinase 2 [K04369; EC 2.7.12.2]
* MAPK3 (110131754): mitogen-activated protein kinase 1/3 [K04371; EC 2.7.11.24]
* 110134021: mitogen-activated protein kinase 1/3 [K04371; EC 2.7.11.24]
* MAPK1 (110147721): mitogen-activated protein kinase 1/3 [K04371; EC 2.7.11.24]
* FOS (110140141): proto-oncogene protein c-fos [K04379]
* RAC1 (110144425): Ras-related C3 botulinum toxin substrate 1 [K04392]
* MAPK9 (110124700): mitogen-activated protein kinase 8/9/10 (c-Jun N-terminal kinase) [K04440; EC 2.7.11.24]
* MAPK10 (110142760): mitogen-activated protein kinase 8/9/10 (c-Jun N-terminal kinase) [K04440; EC 2.7.11.24]
* MAPK8 (110152500): mitogen-activated protein kinase 8/9/10 (c-Jun N-terminal kinase) [K04440; EC 2.7.11.24]
* JUN (110145522): transcription factor AP-1 [K04448]
* AKT1 (110139687): RAC serine/threonine-protein kinase [K04456; EC 2.7.11.1]
* AKT3 (110144907): RAC serine/threonine-protein kinase [K04456; EC 2.7.11.1]
* AKT2 (110150104): RAC serine/threonine-protein kinase [K04456; EC 2.7.11.1]
* SP1 (110138233): transcription factor Sp1 [K04684]
* RPS6KB2 (110133656): ribosomal protein S6 kinase beta [K04688; EC 2.7.11.1]
* RPS6KB1 (110147287): ribosomal protein S6 kinase beta [K04688; EC 2.7.11.1]
* PDGFRB (110132192): (RefSeq) platelet-derived growth factor receptor beta isoform X1 [K05089; EC 2.7.10.1]
* PDGFC (110131303): platelet derived growth factor C/D [K05450]
* PDGFD (110141487): platelet derived growth factor C/D [K05450]
* WAS (110142144): Wiskott-Aldrich syndrome protein [K05747]
* WASF2 (110147577): WAS protein family, member 2 [K05748]
* WASF1 (110141206): WAS protein family, member 1 [K05753]
* WASF3 (110143382): WAS protein family, member 3 [K06083]
* PDPK1 (110139606): 3-phosphoinositide dependent protein kinase-1 [K06276; EC 2.7.11.1]
* SLC44A1 (110122087): (RefSeq) choline transporter-like protein 1 isoform X1 [K06515]
* MTOR (110136357): serine/threonine-protein kinase mTOR [K07203; EC 2.7.11.1]
* EIF4EBP1 (110126571): eukaryotic translation initiation factor 4E binding protein 1 [K07205]
* TSC1 (110148786): tuberous sclerosis 1 [K07206]
* TSC2 (110132893): tuberous sclerosis 2 [K07207]
* RHEB (110124541): Ras homolog enriched in brain [K07208]
* KRAS (110147304): GTPase KRas [K07827]
* NRAS (110126290): GTPase NRas [K07828]
* RAC2 (110128766): Ras-related C3 botulinum toxin substrate 2 [K07860]
* RAC3 (110145957): Ras-related C3 botulinum toxin substrate 3 [K07861]
* 110126713: MFS transporter, OCT family, solute carrier family 22 (organic cation transporter), member 1 [K08198]
* SLC22A2 (110126726): MFS transporter, OCT family, solute carrier family 22 (organic cation transporter), member 2 [K08199]
* SLC22A3 (110126584): MFS transporter, OCT family, solute carrier family 22 (organic cation transporter), member 3 [K08200]
* 110141111: MFS transporter, OCT family, solute carrier family 22 (organic cation transporter), member 4/5/21 [K08202]
* SLC22A4 (110151125): MFS transporter, OCT family, solute carrier family 22 (organic cation transporter), member 4/5/21 [K08202]
* HIF1A (110138946): hypoxia-inducible factor 1 alpha [K08268]
* RALGDS (110148781): ral guanine nucleotide dissociation stimulator [K08732]
* CHKB (110125041): choline/ethanolamine kinase [K14156; EC 2.7.1.32, 2.7.1.82]
* CHKA (110129399): choline/ethanolamine kinase [K14156; EC 2.7.1.32, 2.7.1.82]
* SLC5A7 (110142953): solute carrier family 5 (high affinity choline transporter), member 7 [K14387]
* SLC44A4 (110139422): solute carrier family 44 (choline transporter-like protein), member 2/4/5 [K15377]
* SLC44A2 (110142852): solute carrier family 44 (choline transporter-like protein), member 2/4/5 [K15377]
* SLC44A5 (110143293): solute carrier family 44 (choline transporter-like protein), member 2/4/5 [K15377]
* PLA2G4A (110140707): cytosolic phospholipase A2 [K16342; EC 3.1.1.4]
* PLA2G4F (110146115): cytosolic phospholipase A2 [K16342; EC 3.1.1.4]
* PLA2G4E (110146118): cytosolic phospholipase A2 [K16342; EC 3.1.1.4]
* PLA2G4D (110146123): cytosolic phospholipase A2 [K16342; EC 3.1.1.4]
* PLA2G4B (110146125): cytosolic phospholipase A2 [K16342; EC 3.1.1.4]
* PDGFB (110129985): platelet-derived growth factor subunit B [K17386]
* GPCPD1 (110131174): glycerophosphocholine phosphodiesterase GPCPD1 [K18695; EC 3.1.4.2]
* PRKCB (110128474): classical protein kinase C beta type [K19662; EC 2.7.11.13]
* PRKCG (110145265): classical protein kinase C gamma type [K19663; EC 2.7.11.13]

The pathway described above: Choline metabolism in cancer - Odocoileus virginianus (white-tailed deer)
KEGG pathway ovr05231
Class: Human Diseases > Cancer: overview

Abnormal choline metabolism is emerging as a metabolic hallmark that is associated with oncogenesis and tumour progression. Following transformation, oncogenic signalling via pathways such as the RAS and PI3K-AKT pathways, and transcription factors associated with oncogenesis such as hypoxia-inducible factor 1 (HIF1) mediate overexpression and activation of choline cycle enzymes, which causes increased levels of choline-containing precursors and breakdown products of membrane phospholipids. These products of choline phospholipid metabolism, such as phosphocholine (PCho), diacylglycerol (DAG) and phosphatidic acid, may function as second messengers that are essential for the mitogenic activity of growth factors, particularly in the activation of the ras-raf-1-MAPK cascade and protein kinase C pathway.
